Polyunsaturated fatty acid biosynthesis in Clarias gariepinus

Class: Lipid metabolism. Proteins placed by automatic annotation (unreviewed entries).

Member: very-long-chain 3-oxoacyl-CoA synthase (EC 2.3.1.199). Genes: ELOVL5 (Q68YU2)
  a very-long-chain acyl-CoA + malonyl-CoA + H(+) = a very-long-chain 3-oxoacyl-CoA + CO2 + CoA [RHEA:32727]
  (5Z,8Z,11Z,14Z)-eicosatetraenoyl-CoA + malonyl-CoA + H(+) = (7Z,10Z,13Z,16Z)-3-oxodocosatetraenoyl-CoA + CO2 + CoA [RHEA:36475]
  (9Z,12Z)-octadecadienoyl-CoA + malonyl-CoA + H(+) = (11Z,14Z)-3-oxoicosa-11,14-dienoyl-CoA + CO2 + CoA [RHEA:36503]
  (9Z,12Z,15Z)-octadecatrienoyl-CoA + malonyl-CoA + H(+) = (11Z,14Z,17Z)-3-oxoeicosatrienoyl-CoA + CO2 + CoA [RHEA:36523]
  (9Z)-octadecenoyl-CoA + malonyl-CoA + H(+) = 3-oxo-(11Z)-eicosenoyl-CoA + CO2 + CoA [RHEA:36511]
  (6Z,9Z,12Z)-octadecatrienoyl-CoA + malonyl-CoA + H(+) = 3-oxo-(8Z,11Z,14Z)-eicosatrienoyl-CoA + CO2 + CoA [RHEA:35379]
  (11Z)-octadecenoyl-CoA + malonyl-CoA + H(+) = 3-oxo-(13Z)-eicosenoyl-CoA + CO2 + CoA [RHEA:39679]
  (6Z,9Z,12Z,15Z)-octadecatetraenoyl-CoA + malonyl-CoA + H(+) = 3-oxo-(8Z,11Z,14Z,17Z)-eicosatetraenoyl-CoA + CO2 + CoA [RHEA:35391]
  (9Z)-hexadecenoyl-CoA + malonyl-CoA + H(+) = 3-oxo-(11Z)-octadecenoyl-CoA + CO2 + CoA [RHEA:39675]
Other members. Genes: Fads2 (A0A142I5D6)
